Organism: Acer truncatum
Source: MapMan bin assignment (PLAZA 5.0)

Genes assigned to this bin (1):
- Atru.chr10.2000

MapMan bin: Lipid metabolism > lipid degradation > sphingolipid degradation > sphingosine kinase
Identifier: 5.7.5.3
Parent bin: Lipid metabolism > lipid degradation > sphingolipid degradation
